Other types of O-glycan biosynthesis - Sanguibacter sp. HDW7
KEGG pathway sanw00514
Organism: Sanguibacter sp. HDW7 (Prokaryotes > Bacteria > Actinomycetota > Sanguibacter)
Genes are placed on KEGG's reference pathway by orthology. The organism may not use every step.
Class: Metabolism > Glycan biosynthesis and metabolism

## Reactions
* Dolichyl phosphate D-mannose + [Protein]-L-serine <=> Dolichyl phosphate + G13027 (R07620, EC 2.4.1.109). Catalysed by dolichyl-phosphate-mannose-protein mannosyltransferase: G7063_11795.
